1-deoxy-D-xylulose 5-phosphate biosynthesis in Marinomonas hwangdonensis

Class: Metabolic intermediate biosynthesis. Proteins placed by automatic annotation (unreviewed entries).

Sub-pathway: 1-deoxy-D-xylulose 5-phosphate from D-glyceraldehyde 3-phosphate and pyruvate
Step 1 of 1: 1-deoxy-D-xylulose-5-phosphate synthase (EC 2.2.1.7). Genes: dxs (EBI00_13680, A0A3M8Q0J0)
  D-glyceraldehyde 3-phosphate + pyruvate + H(+) = 1-deoxy-D-xylulose 5-phosphate + CO2 [RHEA:12605]
